# LOC103869671 targets

Organism: Brassica rapa
Source: PlantRegMap

Genes with the motif in their promoter (193):
LOC103864974 LOC103855813 LOC103857718 LOC103855742 LOC103851637 LOC103849863 LOC103856894 LOC103866047 LOC103860885 LOC103856740 LOC103866772 LOC103847840 LOC103841559 LOC103838518 LOC103862768 LOC103835722 LOC103869872 LOC103849427 LOC103849859 LOC103835827 LOC103872636 LOC103866544 LOC103874116 LOC103871090 LOC103865512
LOC103829360 LOC103846813 LOC103840181 LOC103873522 LOC103828621 LOC103865096 LOC103838951 LOC103840481 LOC103865897 LOC103830819 LOC103855634 LOC103869637 LOC103839909 LOC103834465 LOC103844188 LOC103838146 LOC103841706 LOC103842932 LOC103841686 LOC103831592 LOC103845100 LOC103831975 LOC103838232 LOC103857740 LOC103832732
LOC103859434 LOC103869863 LOC103830140 LOC103859435 LOC103846294 LOC103829958 LOC103867187 LOC103864977 LOC103249159 LOC103860435 LOC103865701 LOC103856895 LOC103835378 LOC103829758 LOC103874914 LOC103858598 LOC103846455 LOC103831331 LOC103869087 LOC103842584 LOC103865869 LOC103831711 LOC103832548 LOC103868499 LOC103840360
LOC103846591 LOC103828214 LOC103836097 LOC103836085 LOC103856099 LOC103847723 TRNAL-UAG LOC103850713 LOC103867318 LOC103860854 LOC103861341 TRNAV-CAC LOC103840927 LOC103861600 LOC103831447 LOC103837570 LOC103828263 LOC103874709 LOC103845780 LOC103848074 LOC103839361 LOC103850651 LOC103852622 LOC103833547 LOC103831068
LOC103838138 LOC103849298 LOC103866619 LOC103860382 LOC103847191 LOC103829505 LOC103873249 LOC103835784 LOC103867243 LOC103861082 LOC103873264 LOC103831244 LOC103870908 LOC103869849 MIR164A LOC103830254 LOC103863870 LOC103847576 LOC103855997 LOC103855745 LOC103872856 LOC103835224 LOC103863951 LOC103850774 LOC103871610
LOC103869615 LOC103837046 LOC103837613 LOC103841305 LOC103829050 LOC103832547 LOC103839737 LOC103830987 LOC103832549 LOC103830814 LOC103854562 LOC103855646 LOC103855647 LOC103827645 LOC103828105 LOC103869630 LOC103863384 LOC103853087 LOC103870925 LOC103862496 LOC103839038 LOC103843020 TRNAL-CAA LOC103860664 LOC103859461
LOC103856215 LOC103836096 LOC103858948 LOC103856224 LOC103863119 LOC103831330 LOC103844447 LOC103866931 TRNAR-CCU LOC103871935 LOC103870547 LOC103868729 LOC103868498 LOC103857844 LOC103861816 LOC103867056 LOC103867121 TRNAD-GUC LOC103828902 LOC103858617 LOC103861864 LOC103837347 LOC103848725 LOC103866903 LOC103847836
LOC103832405 LOC103848571 LOC103867158 LOC103851145 LOC103864261 TRNAS-CGA LOC103843144 LOC103853072 LOC103869922 LOC103828109 LOC103872001 LOC103866930 LOC103862672 LOC103843611 LOC103856226 LOC103827860 LOC103843019 TRNAY-GUA
